Pathway: Quorum sensing - Baekduia soli
KEGG pathway bsol02024
Organism: Baekduia soli (Prokaryotes > Bacteria > Actinomycetota > Baekduia)
Derived from the reference map by orthology, which does not show that the pathway is active here.
Class: Cellular Processes > Cellular community - prokaryotes

Quorum sensing (QS) is a regulatory system that allows bacteria to share information about cell density and adjust gene expression accordingly. All QS bacteria produce and release chemical signal molecules called autoinducers (AIs) that increase in concentration as a function of cell density. The most commonly studied AIs belong to one of the following three categories: acylated homoserine lactones, also referred to as AI-1, used by Gram-negative bacteria; peptide signals, used by Gram-positive bacteria; and AI-2, used by both Gram-negative and Gram-positive bacteria. QS can be divided into at least 4 steps: production of AIs by the bacterial cell; release of AIs, either actively or passively, into the surrounding environment; recognition of AIs by specific receptors; and leading to changes in gene regulation once they exceed a threshold concentration. The processes controlled by QS include virulence, competence, conjugation, antibiotic production, motility, sporulation, and biofilm formation.

## Genes
  FSW04_19965: anthranilate synthase component I [K01657; EC 4.1.3.27]
  FSW04_19960: aminodeoxychorismate/anthranilate synthase component II [K01658; EC 4.1.3.27]
  FSW04_00255: 3-deoxy-7-phosphoheptulonate synthase class II [K01626; EC 2.5.1.54]
  FSW04_18400: response regulator transcription factor [K07667]
  FSW04_08650: glutamate decarboxylase [K01580; EC 4.1.1.15]
  FSW04_07420: ABC transporter substrate-binding protein [K01999]
  FSW04_17965: amino acid ABC transporter substrate-binding protein [K01999]
  FSW04_14925: amino acid ABC transporter substrate-binding protein [K01999]
  FSW04_19920: ABC transporter substrate-binding protein [K01999]
  FSW04_07425: branched-chain amino acid ABC transporter permease [K01997]
  FSW04_17960: branched-chain amino acid ABC transporter permease [K01997]
  FSW04_19915: branched-chain amino acid ABC transporter permease [K01997]
  FSW04_17955: branched-chain amino acid ABC transporter ATP-binding protein/permease [K01995, K01998]
  FSW04_19910: branched-chain amino acid ABC transporter permease [K01998]
  FSW04_07430: branched-chain amino acid ABC transporter permease [K01998]
  FSW04_07435: ABC transporter ATP-binding protein [K01995]
  FSW04_19905: ABC transporter ATP-binding protein [K01995]
  FSW04_17950: ABC transporter ATP-binding protein [K01996]
  FSW04_19900: ABC transporter ATP-binding protein [K01996]
  FSW04_07440: ABC transporter ATP-binding protein [K01996]
  FSW04_00045: N-acyl homoserine lactonase family protein [K13075; EC 3.1.1.81]
  FSW04_25385: MBL fold metallo-hydrolase [K13075; EC 3.1.1.81]
  FSW04_15090: long-chain fatty acid--CoA ligase [K01897; EC 6.2.1.3]
  FSW04_08635: long-chain fatty acid--CoA ligase [K01897; EC 6.2.1.3]
  FSW04_12840: long-chain fatty acid--CoA ligase [K01897; EC 6.2.1.3]
  FSW04_23555: long-chain fatty acid--CoA ligase [K01897; EC 6.2.1.3]
  FSW04_16785: long-chain fatty acid--CoA ligase [K01897; EC 6.2.1.3]
  FSW04_21000: long-chain fatty acid--CoA ligase [K01897; EC 6.2.1.3]
  FSW04_11225: long-chain fatty acid--CoA ligase [K01897; EC 6.2.1.3]
  FSW04_02635: Crp/Fnr family transcriptional regulator [K10914]
  FSW04_20215: cyclic nucleotide-binding domain-containing protein [K10914]
  FSW04_20385: Crp/Fnr family transcriptional regulator [K10914]
  FSW04_14725: Crp/Fnr family transcriptional regulator [K10914]
  FSW04_07455: Crp/Fnr family transcriptional regulator [K10914]
  FSW04_24785: Crp/Fnr family transcriptional regulator [K10914]
  FSW04_12380: Crp/Fnr family transcriptional regulator [K10914]
  FSW04_13965: Crp/Fnr family transcriptional regulator [K10914]
  FSW04_22755: cyclic nucleotide-binding domain-containing protein [K10914]
  ribD (FSW04_14415): bifunctional diaminohydroxyphosphoribosylaminopyrimidine deaminase/5-amino-6-(5-phosphoribosylamino)uracil reductase RibD [K11752; EC 3.5.4.26, 1.1.1.193]
  FSW04_24510: peptide ABC transporter substrate-binding protein [K02035]
  FSW04_03320: hypothetical protein [K02035]
  FSW04_24505: ABC transporter permease [K02033]
  FSW04_03315: ABC transporter permease [K02033]
  FSW04_16905: ABC transporter permease [K02033]
  FSW04_03325: ABC transporter permease [K02034]
  FSW04_24500: ABC transporter permease [K02034]
  FSW04_03305: dipeptide ABC transporter ATP-binding protein [K02032]
  FSW04_03810: YidC/Oxa1 family membrane protein insertase [K03217]
  FSW04_06860: S8 family serine peptidase [K14645; EC 3.4.21.-]
  FSW04_22010: S8 family serine peptidase [K14645; EC 3.4.21.-]
  secD (FSW04_15825): protein translocase subunit SecD [K12257]
  secE (FSW04_23860): preprotein translocase subunit SecE [K03073]
  secG (FSW04_10760): preprotein translocase subunit SecG [K03075]
  secY (FSW04_23645): preprotein translocase subunit SecY [K03076]
  secA (FSW04_09290): preprotein translocase subunit SecA [K03070; EC 7.4.2.8]
  ftsY (FSW04_14555): signal recognition particle-docking protein FtsY [K03110]
  FSW04_14575: signal recognition particle protein [K03106; EC 3.6.5.4]
